L-leucine biosynthesis in Dyadobacter flavalbus

Class: Amino-acid biosynthesis. Proteins placed by automatic annotation (unreviewed entries).

Sub-pathway: L-leucine from 3-methyl-2-oxobutanoate
Step 2 of 4: 3-isopropylmalate dehydratase (EC 4.2.1.33). Genes: leuD (FEM33_02325, A0A5M8QYK6), leuC (FEM33_02330, A0A5M8R185)
  (2R,3S)-3-isopropylmalate = (2S)-2-isopropylmalate [RHEA:32287]
Step 3 of 4: 3-isopropylmalate dehydrogenase (EC 1.1.1.85). Genes: leuB (FEM33_02315, A0A5M8QYJ5)
  (2R,3S)-3-isopropylmalate + NAD(+) = 4-methyl-2-oxopentanoate + CO2 + NADH [RHEA:32271]
Step 4 of 4: branched-chain-amino-acid transaminase (EC 2.6.1.42). Genes: FEM33_04225 (A0A5M8QXU5)
  L-leucine + 2-oxoglutarate = 4-methyl-2-oxopentanoate + L-glutamate [RHEA:18321]
  L-valine + 2-oxoglutarate = 3-methyl-2-oxobutanoate + L-glutamate [RHEA:24813]
  L-isoleucine + 2-oxoglutarate = (S)-3-methyl-2-oxopentanoate + L-glutamate [RHEA:24801]
